Propanoate metabolism in Staphylococcus cohnii subsp cohnii 532
Subsystem of AGORA2 Staphylococcus cohnii subsp cohnii 532, a genome-scale metabolic model of Staphylococcus cohnii subsp cohnii 532, version 2.01. It holds 5 reactions and 6 genes.

1. Acetoacetyl Coenzyme A:Acetate Coa-Transferase (AACOAT), EC 6.2.1.16
   Acetoacetate + ATP + CoA => Acetoacetyl-CoA + AMP + Diphosphate  (cytosol)
   Genes: unknown gene and (Staphylococcus_cohnii_subsp_cohnii_532__.RAST.CDS.277 or Staphylococcus_cohnii_subsp_cohnii_532__.RAST.CDS.800)

2. 2-Oxobutanoate formate lyase (OBTFL), EC 2.3.1.54
   2-Oxobutanoate + CoA => Formate + Propanoyl-CoA  (cytosol)
   Genes: Staphylococcus_cohnii_subsp_cohnii_532__.RAST.CDS.2460

3. Phosphate acetyltransferase (PTA2), EC 2.3.1.8
   phosphate + Propanoyl-CoA => CoA + Propanoyl phosphate  (cytosol)
   Genes: Staphylococcus_cohnii_subsp_cohnii_532__.RAST.CDS.293

4. Propionate kinase (PPAKr), EC 2.7.2.1
   ADP + Propanoyl phosphate <=> ATP + Propionate  (cytosol)
   Genes: Staphylococcus_cohnii_subsp_cohnii_532__.RAST.CDS.1533

5. Acetate Coenzyme A Ligase (ADP-Forming) (ACCOAL), EC 6.2.1.13
   ATP + CoA + Propionate => ADP + phosphate + Propanoyl-CoA  (cytosol)
   Genes: unknown gene and Staphylococcus_cohnii_subsp_cohnii_532__.RAST.CDS.1509